Pentose phosphate pathway in Tepidicella xavieri

Class: Carbohydrate degradation. Proteins placed by automatic annotation (unreviewed entries).

Sub-pathway: D-ribose 5-phosphate from D-ribulose 5-phosphate (non-oxidative stage)
Step 1 of 1: ribose-5-phosphate isomerase (EC 5.3.1.6). Genes: rpiA (DFR43_10616, A0A4R6UC34)
  aldehydo-D-ribose 5-phosphate = D-ribulose 5-phosphate [RHEA:14657]

Sub-pathway: D-glyceraldehyde 3-phosphate and beta-D-fructose 6-phosphate from D-ribose 5-phosphate and D-xylulose 5-phosphate (non-oxidative stage)
Step 2 of 3: transaldolase (EC 2.2.1.2). Genes: tal (DFR43_10696, A0A4R6UJY8)
  D-sedoheptulose 7-phosphate + D-glyceraldehyde 3-phosphate = D-erythrose 4-phosphate + beta-D-fructose 6-phosphate [RHEA:17053]
